One subsystem of EMBL GEMs Nocardia puris NBRC 108233, a genome-scale metabolic model of Nocardia puris NBRC 108233: 3 reactions and 1 gene.
The model file names no subsystems; reactions are grouped by the subsystem or pathway that their identifiers have in BiGG, VMH, KEGG or MetaCyc, so a group may be only a fragment of its pathway.

1. 5 carboxymethyl 2 hydroxymuconate delta isomerase, EC 5.3.3.10
   5-Carboxymethyl-2-hydroxymuconate → 5-Carboxy-2-oxohept-3-enedioate  (cytosol)

2. 5 carboxy 2 oxohept 3 enedioate decarboxylation
   H+ + 5-Carboxy-2-oxohept-3-enedioate → CO2 + 2-Hydroxyhepta-2-4-dienedioate  (cytosol)
   Genes: WP_067508904.1

3. 3 4 dihydroxyphenylacetate 2 3 dioxygenase, EC 1.13.11.15
   O2 + 3-4-Dihydroxyphenylacetate → H+ + 2-Hydroxy-5-carboxymethylmuconate-Semialdehyde  (cytosol)

Subsystem: 4 hydroxyphenylacetate catabolism